NAD(+) biosynthesis in Planotetraspora thailandica

Class: Cofactor biosynthesis. Proteins placed by automatic annotation (unreviewed entries).

Sub-pathway: iminoaspartate from L-aspartate (oxidase route)
Step 1 of 1: L-aspartate oxidase (EC 1.4.3.16); nicotinate-nucleotide diphosphorylase (carboxylating) (EC 2.4.2.19). Genes: Pth03_08560 (A0A8J3UZ20)
  L-aspartate + O2 = iminosuccinate + H2O2 [RHEA:25876]
  nicotinate beta-D-ribonucleotide + CO2 + diphosphate = quinolinate + 5-phospho-alpha-D-ribose 1-diphosphate + 2 H(+) [RHEA:12733]

Sub-pathway: nicotinate D-ribonucleotide from nicotinate
Step 1 of 1: nicotinate phosphoribosyltransferase (EC 6.3.4.21). Genes: Pth03_47400 (A0A8J3V3W6)
  5-phospho-alpha-D-ribose 1-diphosphate + nicotinate + ATP + H2O = nicotinate beta-D-ribonucleotide + ADP + phosphate + diphosphate [RHEA:36163]

Sub-pathway: deamido-NAD(+) from nicotinate D-ribonucleotide
Step 1 of 1: nicotinate-nucleotide adenylyltransferase (EC 2.7.7.18). Genes: nadD (Pth03_31190, A0A8J3V1Z3)
  nicotinate beta-D-ribonucleotide + ATP + H(+) = deamido-NAD(+) + diphosphate [RHEA:22860]

Sub-pathway: NAD(+) from deamido-NAD(+) (L-Gln route)
Step 1 of 1: NAD(+) synthase (glutamine-hydrolyzing) (EC 6.3.5.1). Genes: nadE (Pth03_37640, A0A8J3V3B2)
  deamido-NAD(+) + L-glutamine + ATP + H2O = L-glutamate + AMP + diphosphate + NAD(+) + H(+) [RHEA:24384]

Sub-pathway: quinolinate from L-kynurenine
Step 2 of 3: kynureninase (EC 3.7.1.3). Genes: kynU_1 (Pth03_08930, A0A8J3XTT4)
  L-kynurenine + H2O = anthranilate + L-alanine + H(+) [RHEA:16813]
  3-hydroxy-L-kynurenine + H2O = 3-hydroxyanthranilate + L-alanine + H(+) [RHEA:25143]
Step 2 of 3: kynureninase (EC 3.7.1.3). Genes: kynU_2 (Pth03_28210, A0A8J3V2P7)
  3-hydroxy-L-kynurenine + H2O = 3-hydroxyanthranilate + L-alanine + H(+) [RHEA:25143]
  L-kynurenine + H2O = anthranilate + L-alanine + H(+) [RHEA:16813]

Sub-pathway: quinolinate from iminoaspartate
Step 1 of 1: quinolinate synthase (EC 2.5.1.72). Genes: nadA (Pth03_38200, A0A8J3XX39)
  iminosuccinate + dihydroxyacetone phosphate = quinolinate + phosphate + 2 H2O + H(+) [RHEA:25888]
